Pyridoxine 5'-phosphate biosynthesis in Candidatus Symbiobacter mobilis CR

Class: Cofactor biosynthesis. Proteins placed by automatic annotation (unreviewed entries).

Sub-pathway: pyridoxine 5'-phosphate from D-erythrose 4-phosphate
Step 3 of 5: phosphoserine transaminase (EC 2.6.1.52). Genes: serC-1 (Cenrod_0911, U5N9Z6), serC-2 (Cenrod_2629, U5NET5)
  4-(phosphooxy)-L-threonine + 2-oxoglutarate = (R)-3-hydroxy-2-oxo-4-phosphooxybutanoate + L-glutamate [RHEA:16573]
  O-phospho-L-serine + 2-oxoglutarate = 3-phosphooxypyruvate + L-glutamate [RHEA:14329]
Step 5 of 5: pyridoxine 5'-phosphate synthase (EC 2.6.99.2). Genes: pdxJ (Cenrod_2522, U5NAJ0)
  3-amino-2-oxopropyl phosphate + 1-deoxy-D-xylulose 5-phosphate = pyridoxine 5'-phosphate + phosphate + 2 H2O + H(+) [RHEA:15265]
